MapMan bin: Solute transport > primary active transport > VHP PPase family > proton-translocating pyrophosphatase (VHP2)
Species: Oryza sativa ssp. japonica
Database: MapMan bin assignment (PLAZA 5.0)
Identifier: 24.1.4.2
Parent bin: Solute transport > primary active transport > VHP PPase family

Genes assigned to this bin (1):
- LOC4329579 (pyrophosphate-energized membrane proton pump 3)
